One subsystem of Gut microbiome atlas model msp_0433, a genome-scale metabolic model of unclassified Lachnospiraceae (metagenomic species pangenome msp_0433): 23 reactions.
The model file names no subsystems; reactions are grouped by the subsystem or pathway that their identifiers have in BiGG, VMH, KEGG or MetaCyc, so a group may be only a fragment of its pathway.

1. 2,5-dioxopentanoate:NADP+ 5-oxidoreductase, EC 1.2.1.26
   H2O + NADP + 2,5-Dioxopentanoate => NADPH + 2-Oxoglutarate + 2 H+  (cytosol)

2. UTP:alpha-D-glucose-1-phosphate uridylyltransferase, EC 2.7.7.9
   UTP + Glucose-1-phosphate <=> PPi + UDP-glucose  (cytosol)

3. UDPglucose:NAD+ oxidoreductase, EC 1.1.1.22
   H2O + 2 NAD + UDP-glucose => 2 NADH + 3 H+ + UDPglucuronate  (cytosol)

4. D-xylose:NADP+ 1-oxidoreductase, EC 1.1.1.179
   NADP + Xylose <=> NADPH + H+ + D-Xylonolactone  (cytosol)

5. ATP:D-ribulose 5-phosphotransferase, EC 2.7.1.16, 2.7.1.47
   ATP + D-Ribulose => ADP + D-Ribulose5-phosphate  (cytosol)

6. D-Altronate hydro-lyase, EC 4.2.1.7
   D-Altronate => H2O + 2-keto-3-deoxygluconate  (cytosol)

7. ATP:D-xylulose 5-phosphotransferase, EC 2.7.1.17
   ATP + D-Lyxulose => ADP + D-Xylulose5-phosphate  (cytosol)

8. L-ribulose-5-phosphate 4-epimerase, EC 5.1.3.4
   L-ribulose-5-phosphate <=> D-Xylulose5-phosphate  (cytosol)

9. L-Arabinose ketol-isomerase, EC 5.3.1.4
   L-Arabinose <=> L-Ribulose  (cytosol)

10. ATP:L-ribulose 5-phosphotransferase, EC 2.7.1.16
   ATP + L-Ribulose => ADP + L-ribulose-5-phosphate  (cytosol)

11. ATP:L-rhamnulose 1-phosphotransferase, EC 2.7.1.5
   ATP + L-Lyxulose <=> ADP + L-Xylulose 1-phosphate  (cytosol)

12. L-Xylulose 1-phosphate lactaldehyde-lyase, EC 4.1.2.19
   L-Xylulose 1-phosphate => Glycerone-phosphate + Glycolaldehyde  (cytosol)

13. D-Mannonate:NAD+ 5-oxidoreductase, EC 1.1.1.57
   NAD + D-Mannonate <=> NADH + H+ + D-Fructuronate  (cytosol)

14. D-Glucuronate ketol-isomerase, EC 5.3.1.12
   Glucuronate <=> D-Fructuronate  (cytosol)

15. D-Altronate:NAD+ 3-oxidoreductase, EC 1.1.1.58
   NAD + D-Altronate <=> NADH + H+ + D-Tagaturonate  (cytosol)

16. D-Galacturonate ketol-isomerase, EC 5.3.1.12
   D-Galacturonate <=> D-Tagaturonate  (cytosol)

17. CTP:D-ribitol-5-phosphate cytidylyltransferase, EC 2.7.7.40
   CTP + Ribitol 5-phosphate <=> PPi + CDP-ribitol  (cytosol)

18. 4-(4-Deoxy-alpha-D-gluc-4-enuronosyl)-D-galacturonate lyase, EC 4.2.2.6
   4-(4-Deoxy-alpha-D-gluc-4-enuronosyl)-D-galacturonate => 2 5-Dehydro-4-deoxy-D-glucuronate  (cytosol)

19. 5-Dehydro-4-deoxy-D-glucuronate ketol-isomerase, EC 5.3.1.17
   5-Dehydro-4-deoxy-D-glucuronate <=> 2,5-Diketo-3-deoxy-D-gluconate  (cytosol)

20. 2-Dehydro-3-deoxy-D-gluconate:NAD+ 5-oxidoreductase, EC 1.1.1.125, 1.1.1.127
   NADH + H+ + 2,5-Diketo-3-deoxy-D-gluconate => NAD + 2-keto-3-deoxygluconate  (cytosol)

21. D-mannonate hydro-lyase, EC 4.2.1.8
   D-Mannonate => H2O + 2-keto-3-deoxygluconate  (cytosol)

22. rxn05122, EC 3.2.1.67
   H2O + Digalacturonate => 2 D-Galacturonate  (cytosol)

23. beta-D-Glucuronoside glucuronosohydrolase, EC 3.2.1.31
   H2O + Glucuronide => Alcohol + Glucuronate  (cytosol)

Subsystem: Pentose and glucuronate interconversions